O-Antigen repeat unit biosynthesis - Streptantibioticus cattleyicolor NRRL 8057 = DSM 46488
KEGG pathway scy00542
Organism: Streptantibioticus cattleyicolor NRRL 8057 = DSM 46488 (Prokaryotes > Bacteria > Actinomycetota > Streptantibioticus)
The steps and any description are KEGG's general ones. This genome's genes are matched to them by orthology.
Class: Metabolism > Glycan biosynthesis and metabolism

O-antigen is a repetitive glycan polymer synthesized as the most variable part in the lipopolysaccharide (LPS) biosynthesis (map00541). Structural diversity of O-antigen repeat units results from genetic diversity as summarized here for completely sequenced Escherichia coli genomes, many of which are for pathogenic strains.

Genes:
- SCATT_41750: transferase [K02851; EC 2.7.8.33, 2.7.8.35]
